Pathway: Chloroalkane and chloroalkene degradation - Aeromonas oralensis
KEGG pathway aoj00625
Organism: Aeromonas oralensis (Prokaryotes > Bacteria > other Gammaproteobacteria > Aeromonas)
Projected from a reference pathway through KEGG orthologs, so not all of it need apply to this organism.
Only part of this genome's gene assignments is listed here.
Class: Metabolism > Xenobiotics biodegradation and metabolism

Reactions:
  trans-3-Chloro-2-propene-1-ol => trans-3-Chloroallyl aldehyde. trans-3-Chloro-2-propene-1-ol + NAD+ <=> trans-3-Chloroallyl aldehyde + NADH + H+ (R05233, EC 1.1.1.1). Catalysed by acetaldehyde dehydrogenase / alcohol dehydrogenase: adhE (ACPDZI_23490).
  cis-3-Chloro-2-propene-1-ol => cis-3-Chloroallyl aldehyde. cis-3-Chloro-2-propene-1-ol + NAD+ <=> cis-3-Chloroallyl aldehyde + NADH + H+ (R05234, EC 1.1.1.1). Catalysed by acetaldehyde dehydrogenase / alcohol dehydrogenase: adhE.
